A KEGG organism pathway
Organism: Corynebacterium suranareeae (Prokaryotes > Bacteria > Actinomycetota > Corynebacterium)
The steps and any description are KEGG's general ones. This genome's genes are matched to them by orthology.

Reaction sequence 1:
1) L-Serine => O-Acetyl-L-serine. L-Serine + Acetyl-CoA <=> O-Acetyl-L-serine + CoA (R00586, EC 2.3.1.30). Catalysed by serine O-acetyltransferase: cysE (N24_2640).
2) O-Acetyl-L-serine + Hydrogen sulfide => L-Cysteine. O-Acetyl-L-serine + Hydrogen sulfide <=> L-Cysteine + Acetate (R00897, EC 2.5.1.47). Catalysed by cysteine synthase: cysK (N24_2639).

Reaction sequence 2 (genes listed for only part of it):
1) Sulfate <=> Adenylyl sulfate. ATP + Sulfate <=> Diphosphate + Adenylyl sulfate (R00529, EC 2.7.7.4). Catalysed by sulfate adenylyltransferase subunit 1: N24_2903; sulfate adenylyltransferase subunit 2: N24_2904.
2) Adenylyl sulfate => 3'-Phosphoadenylyl sulfate. Reaction R00509. No gene is listed for this step.
3) 3'-Phosphoadenylyl sulfate => Sulfite. Thioredoxin + 3'-Phosphoadenylyl sulfate <=> Thioredoxin disulfide + Sulfite + Adenosine 3',5'-bisphosphate (R02021, EC 1.8.4.8). Catalysed by phosphoadenosine phosphosulfate reductase: cysH (N24_2905).
4) Sulfite <=> Hydrogen sulfide. Hydrogen sulfide + 6 Oxidized ferredoxin + 3 H2O <=> Sulfite + 6 Reduced ferredoxin + 6 H+ (R00859, EC 1.8.7.1). Catalysed by sulfite reductase (ferredoxin): N24_2907.

Further reactions:
* 3'-Phosphoadenylyl sulfate => Adenylyl sulfate. 3'-Phosphoadenylyl sulfate + H2O <=> Adenylyl sulfate + Orthophosphate (R00508, EC 3.1.3.7). Catalysed by 3'(2'), 5'-bisphosphate nucleotidase: cysQ (N24_0976); bifunctional oligoribonuclease and PAP phosphatase NrnA: N24_2054.
* O-Succinyl-L-homoserine + Hydrogen sulfide => Succinate + L-Homocysteine. O-Succinyl-L-homoserine + Hydrogen sulfide <=> L-Homocysteine + Succinate (R01288, EC 2.5.1.48). Catalysed by cystathionine gamma-synthase: metB (N24_2524), N24_2873.
* Thiosulfate => Sulfite. Thiosulfate + Cyanide ion <=> Sulfite + Thiocyanate (R01931, EC 2.8.1.1). Catalysed by thiosulfate/3-mercaptopyruvate sulfurtransferase: N24_1517, N24_2865, N24_0831.
* L-Homoserine => O-Succinyl-L-homoserine. Succinyl-CoA + L-Homoserine <=> CoA + O-Succinyl-L-homoserine (R01777, EC 2.3.1.46). Catalysed by homoserine O-acetyltransferase/O-succinyltransferase: metX (N24_0788), N24_0955.
* Alkanesulfonate => Sulfite. Alkanesulfonate + Reduced FMN + Oxygen <=> Aldehyde + FMN + Sulfite + H2O (R07210, EC 1.14.14.5). Catalysed by FMN reductase: N24_1732; alkanesulfonate monooxygenase: ssuD (N24_1135), N24_1342.
* Methanesulfonic acid => Sulfite. Methanesulfonic acid + Reduced FMN + Oxygen <=> FMN + Sulfite + H2O + Formaldehyde (R10206, EC 1.14.14.34, 1.14.14.5). Catalysed by FMN reductase: N24_1732; alkanesulfonate monooxygenase: ssuD, N24_1342.

Other genes on the map:
* N24_1345: ABC transporter periplasmic component [K15553]
* N24_1343: ABC transporter permease [K15554]
* N24_1344: ABC transporter ATPase [K15555; EC 7.6.2.14]

This pathway is Sulfur metabolism - Corynebacterium suranareeae.
KEGG pathway csur00920
Class: Metabolism > Energy metabolism

Modules complete in this genome:
* Cysteine biosynthesis, serine => cysteine (M00021)
